Organism: Mus musculus (translated from human by orthology)

Regulation collected from pathway and interaction resources:
Foxp3 (Forkhead box protein P3) regulates transcription of [this gene product] [HTRIdb; PMID 20554955]
Binding partners, no direction known: S100a1 [HuRI, SPIKE; PMID 15171681]; [this gene product] [HINT, HPRD; PMID 12045193, 12136135, 21377473]

Target: S100a3
Identifier: P62818
Protein name: Protein S100-A3